A KEGG organism pathway
Organism: Sulfuracidifex tepidarius (Prokaryotes > Archaea > Thermoproteota > Sulfuracidifex)
Projected from a reference pathway through KEGG orthologs, so not all of it need apply to this organism.

## Reaction sequence 1
Step 1: Acetyl-CoA <=> Acetoacetyl-CoA. 2 Acetyl-CoA <=> CoA + Acetoacetyl-CoA (R00238, EC 2.3.1.9). Catalysed by acetyl-CoA C-acetyltransferase: IC006_1051, IC006_2758.
Step 2: Acetoacetyl-CoA + Acetyl-CoA => (S)-3-Hydroxy-3-methylglutaryl-CoA. (S)-3-Hydroxy-3-methylglutaryl-CoA + CoA <=> Acetyl-CoA + H2O + Acetoacetyl-CoA (R01978, EC 2.3.3.10). Catalysed by hydroxymethylglutaryl-CoA synthase: IC006_1052.
Step 3: (S)-3-Hydroxy-3-methylglutaryl-CoA => (R)-Mevalonate. (R)-Mevalonate + CoA + 2 NADP+ <=> (S)-3-Hydroxy-3-methylglutaryl-CoA + 2 NADPH + 2 H+ (R02082, EC 1.1.1.34). Catalysed by hydroxymethylglutaryl-CoA reductase (NADPH): IC006_1049.
Step 4: (R)-Mevalonate => (R)-5-Phosphomevalonate. ATP + (R)-Mevalonate <=> ADP + (R)-5-Phosphomevalonate (R02245, EC 2.7.1.36). Catalysed by mevalonate kinase: IC006_1475.
Step 5: (R)-5-Phosphomevalonate => (R)-5-Diphosphomevalonate. ATP + (R)-5-Phosphomevalonate <=> ADP + (R)-5-Diphosphomevalonate (R03245, EC 2.7.4.2). Catalysed by phosphomevalonate kinase: IC006_2555.
Step 6: (R)-5-Diphosphomevalonate => Isopentenyl diphosphate. ATP + (R)-5-Diphosphomevalonate <=> ADP + Orthophosphate + Isopentenyl diphosphate + CO2 (R01121, EC 4.1.1.33). Catalysed by diphosphomevalonate decarboxylase: IC006_2556.
Step 7: Isopentenyl diphosphate <=> Dimethylallyl diphosphate (R01123, EC 5.3.3.2). Catalysed by isopentenyl-diphosphate Delta-isomerase: IC006_1980.

## Reaction sequence 2
Step 1: Dimethylallyl diphosphate + Isopentenyl diphosphate => Geranyl diphosphate. Dimethylallyl diphosphate + Isopentenyl diphosphate <=> Diphosphate + Geranyl diphosphate (R01658, EC 2.5.1.1). Catalysed by geranylgeranyl diphosphate synthase, type I: IC006_1981.
Step 2: Geranyl diphosphate + Isopentenyl diphosphate => trans,trans-Farnesyl diphosphate. Geranyl diphosphate + Isopentenyl diphosphate <=> Diphosphate + trans,trans-Farnesyl diphosphate (R02003, EC 2.5.1.10). Catalysed by geranylgeranyl diphosphate synthase, type I: IC006_1981.
Step 3: trans,trans-Farnesyl diphosphate + Isopentenyl diphosphate => Geranylgeranyl diphosphate. trans,trans-Farnesyl diphosphate + Isopentenyl diphosphate <=> Diphosphate + Geranylgeranyl diphosphate (R02061, EC 2.5.1.29). Catalysed by geranylgeranyl diphosphate synthase, type I: IC006_1981.

## Reaction sequence 3 (genes listed for only part of it)
Step 1: Acetyl-CoA <=> Acetoacetyl-CoA. Reaction R00238 (IC006_1051, IC006_2758), as in step 1 of reaction sequence 1.
Step 2: Acetoacetyl-CoA + Acetyl-CoA => (S)-3-Hydroxy-3-methylglutaryl-CoA. Reaction R01978 (IC006_1052), as in step 2 of reaction sequence 1.
Step 3: (S)-3-Hydroxy-3-methylglutaryl-CoA => (R)-Mevalonate. Reaction R02082 (IC006_1049), as in step 3 of reaction sequence 1.
Step 4: (R)-Mevalonate => (R)-5-Phosphomevalonate. Reaction R02245 (IC006_1475), as in step 4 of reaction sequence 1.
Step 5: (R)-5-Phosphomevalonate => trans-Anhydromevalonate 5-phosphate. Reaction R12894. No gene is listed for this step.
Step 6: trans-Anhydromevalonate 5-phosphate => Isopentenyl phosphate. trans-Anhydromevalonate 5-phosphate <=> Isopentenyl phosphate + CO2 (R12895, EC 4.1.1.126). Catalysed by flavin prenyltransferase: IC006_1530.
Step 7: From the product of step 3: (R)-Mevalonate => (R)-Mevalonate 3-phosphate. Reaction R10779. No gene is listed for this step.
Step 8: (R)-Mevalonate 3-phosphate => (R)-Mevalonate 3,5-bisphosphate. Reaction R10780. No gene is listed for this step.
Step 9: (R)-Mevalonate 3,5-bisphosphate => Isopentenyl phosphate. Reaction R10781. No gene is listed for this step.
Step 10: Isopentenyl phosphate => Isopentenyl diphosphate. ATP + Isopentenyl phosphate <=> ADP + Isopentenyl diphosphate (R10093, EC 2.7.4.26). Catalysed by isopentenyl phosphate kinase: IC006_1979.
Step 11: Isopentenyl diphosphate <=> Dimethylallyl diphosphate. Reaction R01123 (IC006_1980), as in step 7 of reaction sequence 1.

## Further reactions
Geranylgeranyl diphosphate => all-trans-Hexaprenyl diphosphate. Geranylgeranyl diphosphate + 2 Isopentenyl diphosphate <=> all-trans-Hexaprenyl diphosphate + 2 Diphosphate (R09246, EC 2.5.1.82). Catalysed by hexaprenyl diphosphate synthase: IC006_2729.
Geranylgeranyl diphosphate => tritrans,heptacis-Undecaprenyl diphosphate. Geranylgeranyl diphosphate + 7 Isopentenyl diphosphate <=> 7 Diphosphate + tritrans,heptacis-Undecaprenyl diphosphate (R09730, EC 2.5.1.89). Catalysed by tritrans,polycis-undecaprenyl-diphosphate synthase [geranylgeranyl-diphosphate specific]: IC006_1909.

The pathway described above: Terpenoid backbone biosynthesis - Sulfuracidifex tepidarius
KEGG pathway step00900
Class: Metabolism > Metabolism of terpenoids and polyketides

## Modules complete in this genome
C10-C20 isoprenoid biosynthesis, bacteria (M00364)
C10-C20 isoprenoid biosynthesis, archaea (M00365)
C5 isoprenoid biosynthesis, mevalonate pathway (M00095)
